Organism: Certhia familiaris. Proteins placed by automatic annotation (unreviewed entries).

Member. Genes: Acot11 (CERFAM_R10717, A0A851SBZ2)
  butanoyl-CoA + H2O = butanoate + CoA + H(+) [RHEA:40111]
Other members. Genes: Ube2v1 (CERFAM_R08698, A0A851SBN1)

Pathway: fatty acid metabolism (lipid metabolism) in Certhia familiaris.
